Glycerophospholipid metabolism in Pelobium manganitolerans

Class: Membrane lipid metabolism. Proteins placed by automatic annotation (unreviewed entries).

Member: glycerol-3-phosphate dehydrogenase [NAD(P)(+)] (EC 1.1.1.94); glycerol-3-phosphate dehydrogenase (NAD(+)) (EC 1.1.1.8). Genes: gpsA (BCY91_04390, A0A419S6D8)
  sn-glycerol 3-phosphate + NAD(+) = dihydroxyacetone phosphate + NADH + H(+) [RHEA:11092]
  sn-glycerol 3-phosphate + NADP(+) = dihydroxyacetone phosphate + NADPH + H(+) [RHEA:11096]
